Organism: Nocardia fluminea. Proteins placed by automatic annotation (unreviewed entries).

Member: 2-phospho-L-lactate transferase (EC 2.7.8.28). Genes: fbiA (ATK86_4430, A0A2N3VEE1)
  enolpyruvoyl-2-diphospho-5'-guanosine + 7,8-didemethyl-8-hydroxy-5-deazariboflavin = dehydro coenzyme F420-0 + GMP + H(+) [RHEA:27510]
Member: phosphoenolpyruvate guanylyltransferase (EC 2.7.7.105). Genes: fbiD (ATK86_4857, A0A2N3VFM5)
  phosphoenolpyruvate + GTP + H(+) = enolpyruvoyl-2-diphospho-5'-guanosine + diphosphate [RHEA:30519]
Member: coenzyme F420-1:gamma-L-glutamate ligase (EC 6.3.2.34); coenzyme F420-0:L-glutamate ligase (EC 6.3.2.31); dehydro coenzyme F420 reductase (EC 1.3.8.17). Genes: fbiB (ATK86_4431, A0A2N3VEK3)
  oxidized coenzyme F420-1 + GTP + L-glutamate = oxidized coenzyme F420-2 + GDP + phosphate + H(+) [RHEA:30523]
  oxidized coenzyme F420-0 + GTP + L-glutamate = oxidized coenzyme F420-1 + GDP + phosphate + H(+) [RHEA:30555]
  oxidized coenzyme F420-0 + FMN + H(+) = dehydro coenzyme F420-0 + FMNH2 [RHEA:60360]

Pathway: coenzyme F420 biosynthesis (cofactor biosynthesis) in Nocardia fluminea.
